MapMan bin: Enzyme classification > EC_4 lyases > EC_4.4 carbon-sulfur lyase
Species: Oryza sativa Japonica Group
Database: MapMan bin assignment (MapMan store resource 541)
Identifier: 50.4.4
Parent bin: Enzyme classification > EC_4 lyases

Genes assigned to this bin (2):
- LOC107275635 (1-aminocyclopropane-1-carboxylate synthase 4-like)
- LOC4340002 (1-aminocyclopropane-1-carboxylate synthase 6-like)
